Organism: Terfezia boudieri ATCC MYA-4762. Proteins placed by automatic annotation (unreviewed entries).

Sub-pathway: isopentenyl diphosphate from (R)-mevalonate
Step 1 of 3: mevalonate kinase (EC 2.7.1.36). Genes: L211DRAFT_776737 (A0A3N4MKT3)
  (R)-mevalonate + ATP = (R)-5-phosphomevalonate + ADP + H(+) [RHEA:17065]
Step 2 of 3: phosphomevalonate kinase (EC 2.7.4.2). Genes: L211DRAFT_794229 (A0A3N4LCH3)
  (R)-5-phosphomevalonate + ATP = (R)-5-diphosphomevalonate + ADP [RHEA:16341]
Step 3 of 3: diphosphomevalonate decarboxylase (EC 4.1.1.33). Genes: L211DRAFT_833520 (A0A3N4MJE7)
  (R)-5-diphosphomevalonate + ATP = isopentenyl diphosphate + ADP + CO2 + phosphate [RHEA:23732]

Pathway: isopentenyl diphosphate biosynthesis via mevalonate pathway (isoprenoid biosynthesis) in Terfezia boudieri ATCC MYA-4762.
